Pyridoxal 5'-phosphate salvage in Bordetella genomosp. 2

Class: Cofactor metabolism. Proteins placed by automatic annotation (unreviewed entries).

Sub-pathway: pyridoxal 5'-phosphate from pyridoxine 5'-phosphate
Step 1 of 1: pyridoxal 5'-phosphate synthase (EC 1.4.3.5). Genes: pdxH (CAL24_04370, A0A261VYU7)
  pyridoxine 5'-phosphate + O2 = pyridoxal 5'-phosphate + H2O2 [RHEA:15149]
  pyridoxamine 5'-phosphate + O2 + H2O = pyridoxal 5'-phosphate + H2O2 + NH4(+) [RHEA:15817]
